fwgem Scytosiphon promiscuus MALE: ABH and Lewis epitopes biosynthesis from type 1 precursor disaccharide
Organism: Scytosiphon promiscuus
6 reactions and 4 genes.

reaction | equation | compartment | EC | gene rule | PMID
2.4.1.65-RXN: (Lea)-dependent (alpha-3/4)-fucosyltransferase | GDP-β-L-fucose + a type 1 histo-blood group antigen precursor disaccharide -> a Lewis a epitope + GDP + H+ | cytosol | - | S_promiscuus_M_contig27_7851_1 | -
RXN-18234 | GDP-β-L-fucose + a type 1 histo-blood group antigen precursor disaccharide -> an H type 1 histo-blood group antigen + GDP + H+ | cytosol | - | (S_promiscuus_M_contig9_18857_1) or (S_promiscuus_M_contig9_18859_1) or (S_promiscuus_M_contig9_18859_1 and S_promiscuus_M_contig9_18858_1 and S_promiscuus_M_contig9_18857_1) | -
RXN-18252 | GDP-β-L-fucose + an H type 1 histo-blood group antigen -> a Lewis b epitope + GDP + H+ | cytosol | - | S_promiscuus_M_contig27_7851_1 | -
RXN-18246 | GDP-β-L-fucose + a B type 1 histo-blood group antigen -> a B (Lewis b) histo-blood group epitope + GDP + H+ | cytosol | - | S_promiscuus_M_contig27_7851_1 | -
RXN-18247 | GDP-β-L-fucose + an A type 1 histo-blood group antigen -> an N-acetyl-α-D-galactosaminyl-(1,3)[α-L-fucosyl-(1,2)]-β-D-galactosyl-(1,3)-[α-L-fucosyl-(1,4)]-N-acetyl-β-D-glucosamine-(1→protein] + GDP + H+ | cytosol | - | S_promiscuus_M_contig27_7851_1 | -
RXN-18257 | GDP-β-L-fucose + an N-acetyl-α-neuraminyl-(2→3)-β-D-galactosyl-(1→3)-N-acetyl-β-D-glucosaminyl-R -> a sialyl-Lewis a epitope + H+ + GDP | cytosol | - | S_promiscuus_M_contig27_7851_1 | -